One subsystem of Gut microbiome atlas model msp_0518, a genome-scale metabolic model of unclassified Coriobacteriia (metagenomic species pangenome msp_0518): 3 reactions.
The model file names no subsystems; reactions are grouped by the subsystem or pathway that their identifiers have in BiGG, VMH, KEGG or MetaCyc, so a group may be only a fragment of its pathway.

reaction | equation | compartment | EC | gene rule | PMID
Acetyl-CoA:acetyl-CoA C-acetyltransferase | CoA + Acetoacetyl-CoA → 2 Acetyl-CoA | cytosol | 2.3.1.16, 2.3.1.9 | - | -
(S)-3-Hydroxybutanoyl-CoA hydro-lyase | (S)-3-Hydroxybutyryl-CoA ⇌ H2O + Crotonyl-CoA | cytosol | 4.2.1.17 | - | -
Rubredoxin:NAD+ oxidoreductase | NAD + Reduced rubredoxin ⇌ NADH + H+ + Oxidized rubredoxin | cytosol | 1.18.1.1, 1.18.1.4 | - | -

Subsystem: Fatty Acid Degradation